Pathway: Ferroptosis - Geospiza fortis (medium ground-finch)
KEGG pathway gfr04216
Organism: Geospiza fortis (medium ground-finch) (Eukaryotes > Animals > Birds > Passeriformes)
Projected from a reference pathway through KEGG orthologs, so not all of it need apply to this organism.
Class: Cellular Processes > Cell growth and death

Ferroptosis is a regulated form of cell death and characterized by a production of reactive oxygen species (ROS) from accumulated iron and lipid peroxidation. It can be induced by experimental compounds (e.g.,erastin, RSL3) or clinical drugs(e.g., sulfasalazine, sorafenib) in cancer cell and certain normal cells. It is involved in multiple physiological and pathological processes, such as cancer cell death, neurodegenerative disease, tissue damage and acute renal failure.

[Interactions and regulation (reference wiring, genes placed by orthology)]
* Key: -> activation, -| inhibition, => induced expression, =| repressed expression, --- binding, -+- dissociation, ..> indirect effect, -/- lost interaction, ... state change.
* Erastin -| SLC7A11/102034129 [SLC7A11]
* Sorafenib (USAN/INN) -| SLC7A11/102034129 [SLC7A11]
* L-Glutamate -| SLC7A11/102034129 [SLC7A11]
* Sulfasalazine (USP/INN) -| SLC7A11/102034129 [SLC7A11]
* RSL3 -| GPX4
* Fe3+ --- TF
* TF --- TFRC
* TFRC --- TF
* PCBP2 --- Fe2+
* VDAC2/VDAC3 -> Hydroxyl radical/Hydrogen peroxide (indirect effect)
* CYBB -> Hydroxyl radical/Hydrogen peroxide (indirect effect)
* Fe3+ --- FTH1
* NCOA4 --- FTH1

[Genes]
* 102034129: cystine/glutamate transporter-like [K13869]
* SLC7A11 (102042265): solute carrier family 7 member 11 [K13869]
* GCLC (102035643): glutamate-cysteine ligase catalytic subunit [K11204; EC 6.3.2.2]
* GSS (102038019): glutathione synthetase [K21456; EC 6.3.2.3]
* GPX4 (102045367): glutathione peroxidase 4 [K05361; EC 1.11.1.12]
* ACSL5 (102033249): acyl-CoA synthetase long-chain family member 5 [K01897; EC 6.2.1.3]
* ACSL1 (102035319): acyl-CoA synthetase long-chain family member 1 [K01897; EC 6.2.1.3]
* ACSL6 (102037766): acyl-CoA synthetase long-chain family member 6 [K01897; EC 6.2.1.3]
* ACSL3 (102037784): acyl-CoA synthetase long-chain family member 3 [K01897; EC 6.2.1.3]
* ACSL4 (102041385): acyl-CoA synthetase long-chain family member 4 [K01897; EC 6.2.1.3]
* LPCAT3 (102041216): lysophosphatidylcholine acyltransferase 3 [K13515; EC 2.3.1.23, 2.3.1.-]
* 102033474: diamine acetyltransferase 1-like [K00657; EC 2.3.1.57]
* SAT1 (102034901): spermidine/spermine N1-acetyltransferase 1 [K00657; EC 2.3.1.57]
* TF (102034411): transferrin [K14736]
* TFRC (102041725): transferrin receptor [K06503]
* STEAP3 (102043446): STEAP3 metalloreductase [K10142; EC 1.16.1.-]
* 102034086: natural resistance-associated macrophage protein 2-like [K21398]
* SLC39A8 (102036794): solute carrier family 39 member 8 [K14714]
* SLC39A14 (102039907): solute carrier family 39 member 14 [K14720]
* PCBP2 (102045110): poly(rC) binding protein 2 [K13162]
* SLC40A1 (102036400): solute carrier family 40 member 1 [K14685]
* CP (102036461): ceruloplasmin [K13624; EC 1.16.3.1]
* FTH1 (102040223): ferritin heavy chain 1 [K00522; EC 1.16.3.1]
* MAP1LC3B (102034522): microtubule associated protein 1 light chain 3 beta [K10435]
* MAP1LC3C (102037259): microtubule associated protein 1 light chain 3 gamma [K10435]
* MAP1LC3A (102044371): microtubule-associated proteins 1A/1B light chain 3A [K10435]
* ATG5 (102040398): autophagy related 5 [K08339]
* ATG7 (102035766): autophagy related 7 [K08337]
* NCOA4 (102045382): nuclear receptor coactivator 4 [K09289]
* HMOX1 (102043181): heme oxygenase 1 [K00510; EC 1.14.14.18]
* VDAC2 (102038775): voltage dependent anion channel 2 [K15040]
* VDAC3 (102034080): voltage dependent anion channel 3 [K15041]
* CYBB (102043904): cytochrome b-245 heavy chain [K21421; EC 1.-.-.-]

[Compounds on the reference map, across all species]
CoA; Acetyl-CoA; L-Glutamate; Hydrogen peroxide; Heme; Glutathione; L-Cysteine; Glutathione disulfide; Isopentenyl diphosphate; Arachidonate; (S)-3-Hydroxy-3-methylglutaryl-CoA; (R)-Mevalonate; L-Cystine; gamma-L-Glutamyl-L-cysteine; Arachidonyl-CoA; alpha-Tocopherol; Ubiquinone-10; Fe2+; Fe3+; (7Z,10Z,13Z,16Z)-Docosatetraenoyl-CoA; Adrenic acid; Hydroxyl radical; Erastin; RSL3; 1-Octadecanoyl-2-(5Z,8Z,11Z,14Z-eicosatetraenoyl)-sn-glycero-3-phosphoethanolamine; 1-Octadecanoyl-2-(7Z,10Z,13Z,16Z-docosatetraenoyl)-sn-glycero-3-phosphoethanolamine; 1-Octadecanoyl-2-(15S-hydroxy-5Z,8Z,11Z,13E-eicosatetraenoyl)-sn-glycero-3-phosphoethanolamine; 1-Octadecanoyl-2-(15S-hydroperoxy-5Z,8Z,11Z,13E-eicosatetraenoyl)-sn-glycero-3-phosphoethanolamine; 1-Octadecanoyl-sn-glycero-3-phosphoethanolamine

[Related pathways]
* Glutathione metabolism; Terpenoid backbone biosynthesis
